Phospholipid metabolism in Chromobacterium sinusclupearum

Class: Lipid metabolism. Proteins placed by automatic annotation (unreviewed entries).

Member: acyl phosphate:glycerol-3-phosphate acyltransferase (EC 2.3.1.275). Genes: plsY (C2134_14700, A0A2K4MLG3)
  an acyl phosphate + sn-glycerol 3-phosphate = a 1-acyl-sn-glycero-3-phosphate + phosphate [RHEA:34075]
Member: phosphate acyltransferase (EC 2.3.1.274). Genes: plsX (C2134_08645, A0A2K4MPV2)
  a fatty acyl-[ACP] + phosphate = an acyl phosphate + holo-[ACP] [RHEA:42292]
